L-isoleucine biosynthesis in Rivihabitans pingtungensis

Class: Amino-acid biosynthesis. Proteins placed by automatic annotation (unreviewed entries).

Sub-pathway: 2-oxobutanoate from L-threonine
Step 1 of 1: threonine ammonia-lyase (EC 4.3.1.19). Genes: ilvA (DFR34_12037, A0A318L5K9)
  L-threonine = 2-oxobutanoate + NH4(+) [RHEA:22108]

Sub-pathway: L-isoleucine from 2-oxobutanoate
Step 1 of 4: acetolactate synthase (EC 2.2.1.6). Genes: DFR34_12346 (A0A318KEH1), DFR34_10658 (A0A318KS37), DFR34_12345 (A0A318KTJ5), DFR34_10659 (A0A318L1L8)
  2 pyruvate + H(+) = (2S)-2-acetolactate + CO2 [RHEA:25249]
Step 2 of 4: ketol-acid reductoisomerase (NADP(+)) (EC 1.1.1.86); ketol-acid reductoisomerase [NAD(P)(+)] (EC 1.1.1.383). Genes: ilvC (DFR34_10657, A0A318KNQ2)
  (2R)-2,3-dihydroxy-3-methylbutanoate + NADP(+) = (2S)-2-acetolactate + NADPH + H(+) [RHEA:22068]
  (2R,3R)-2,3-dihydroxy-3-methylpentanoate + NADP(+) = (S)-2-ethyl-2-hydroxy-3-oxobutanoate + NADPH + H(+) [RHEA:13493]
Step 3 of 4: dihydroxy-acid dehydratase (EC 4.2.1.9). Genes: ilvD (DFR34_10123, A0A318KV52)
  (2R,3R)-2,3-dihydroxy-3-methylpentanoate = (S)-3-methyl-2-oxopentanoate + H2O [RHEA:27694]
  (2R)-2,3-dihydroxy-3-methylbutanoate = 3-methyl-2-oxobutanoate + H2O [RHEA:24809]
Step 4 of 4: branched-chain-amino-acid transaminase (EC 2.6.1.42). Genes: ilvE (DFR34_101358, A0A318KW22)
  L-leucine + 2-oxoglutarate = 4-methyl-2-oxopentanoate + L-glutamate [RHEA:18321]
  L-isoleucine + 2-oxoglutarate = (S)-3-methyl-2-oxopentanoate + L-glutamate [RHEA:24801]
  L-valine + 2-oxoglutarate = 3-methyl-2-oxobutanoate + L-glutamate [RHEA:24813]
